Adenosylcobalamin biosynthesis in Pukyongiella litopenaei

Class: Cofactor biosynthesis. Proteins placed by automatic annotation (unreviewed entries).

Sub-pathway: adenosylcobalamin from cob(II)yrinate a,c-diamide
Step 2 of 7: corrinoid adenosyltransferase (EC 2.5.1.17). Genes: C6Y53_12480 (A0A2S0MRC7)
  2 cob(II)yrinate a,c diamide + reduced [electron-transfer flavoprotein] + 2 ATP = 2 adenosylcob(III)yrinate a,c-diamide + 2 triphosphate + oxidized [electron-transfer flavoprotein] + 3 H(+) [RHEA:11528]
  2 cob(II)alamin + reduced [electron-transfer flavoprotein] + 2 ATP = 2 adenosylcob(III)alamin + 2 triphosphate + oxidized [electron-transfer flavoprotein] + 3 H(+) [RHEA:28671]
Step 2 of 7: corrinoid adenosyltransferase (EC 2.5.1.17). Genes: cobO (C6Y53_14660, A0A2S0MSE5)
  2 cob(II)alamin + reduced [electron-transfer flavoprotein] + 2 ATP = 2 adenosylcob(III)alamin + 2 triphosphate + oxidized [electron-transfer flavoprotein] + 3 H(+) [RHEA:28671]
  2 cob(II)yrinate a,c diamide + reduced [electron-transfer flavoprotein] + 2 ATP = 2 adenosylcob(III)yrinate a,c-diamide + 2 triphosphate + oxidized [electron-transfer flavoprotein] + 3 H(+) [RHEA:11528]
Step 5 of 7: adenosylcobinamide-phosphate guanylyltransferase (EC 2.7.7.62); adenosylcobinamide kinase (EC 2.7.1.156). Genes: cobU (C6Y53_07925, A0A2S0MP45)
  adenosylcob(III)inamide phosphate + GTP + H(+) = adenosylcob(III)inamide-GDP + diphosphate [RHEA:22712]
  adenosylcob(III)inamide + ATP = adenosylcob(III)inamide phosphate + ADP + H(+) [RHEA:15769]
  adenosylcob(III)inamide + GTP = adenosylcob(III)inamide phosphate + GDP + H(+) [RHEA:15765]
Step 7 of 7: adenosylcobinamide-GDP ribazoletransferase (EC 2.7.8.26). Genes: cobS (C6Y53_00965, A0A2S0MKK4)
  alpha-ribazole 5'-phosphate + adenosylcob(III)inamide-GDP = adenosylcob(III)alamin 5'-phosphate + GMP + H(+) [RHEA:23560]
  alpha-ribazole + adenosylcob(III)inamide-GDP = adenosylcob(III)alamin + GMP + H(+) [RHEA:16049]

Not placed at a step:
Other members. Genes: cobQ (C6Y53_02455, A0A2S0MLC2), cobD (C6Y53_03365, A0A2S0MLS1)
